AGORA2 Subdoligranulum variabile DSM 15176: Peptide metabolism
Organism: Subdoligranulum variabile DSM 15176
18 reactions and 4 genes.

reaction | equation | compartment | EC | gene rule | PMID
Hydrolysis of L-alanyl-L-aspartate | L-alanyl-L-aspartate + H2O <=> L-alanine + L-aspartate | cytosol | 3.4.11.23 | 411471.5.peg.1482 or 411471.5.peg.2817 or 411471.5.peg.3547 or 411471.5.peg.4535 | -
Hydrolysis of L-alanyl-L-glutamine | L-alanyl-L-glutamine + H2O <=> L-alanine + L-glutamine | cytosol | 3.4.11.23 | 411471.5.peg.1482 or 411471.5.peg.2817 or 411471.5.peg.3547 or 411471.5.peg.4535 | -
Hydrolysis of L-alanyl-L-glutamate | L-alanyl-L-glutamate + H2O <=> L-alanine + L-glutamate | cytosol | 3.4.11.23 | 411471.5.peg.1482 or 411471.5.peg.2817 or 411471.5.peg.3547 or 411471.5.peg.4535 | -
Hydrolysis of L-alanylglycine | L-alanylglycine + H2O <=> L-alanine + Glycine | cytosol | 3.4.11.23 | 411471.5.peg.1482 or 411471.5.peg.2817 or 411471.5.peg.3547 or 411471.5.peg.4535 | -
Hydrolysis of L-alanyl-L-histidine | L-alanyl-L-histidine + H2O <=> L-alanine + L-histidine | cytosol | 3.4.11.23 | 411471.5.peg.1482 or 411471.5.peg.2817 or 411471.5.peg.3547 or 411471.5.peg.4535 | -
Hydrolysis of L-alanyl-L-leucine | L-alanyl-L-leucine + H2O <=> L-alanine + L-leucine | cytosol | 3.4.11.23 | 411471.5.peg.1482 or 411471.5.peg.2817 or 411471.5.peg.3547 or 411471.5.peg.4535 | -
Hydrolysis of L-alanyl-L-threonine | L-alanyl-L-threonine + H2O <=> L-alanine + L-threonine | cytosol | 3.4.11.23 | 411471.5.peg.1482 or 411471.5.peg.2817 or 411471.5.peg.3547 or 411471.5.peg.4535 | -
Hydrolysis of L-methionyl-L-alanine | H2O + L-methionyl-L-alanine <=> L-alanine + L-methionine | cytosol | 3.4.11.23 | 411471.5.peg.1482 or 411471.5.peg.2817 or 411471.5.peg.3547 or 411471.5.peg.4535 | -
Hydrolysis of Glycyl-L-methionine | Glycyl-L-methionine + H2O <=> Glycine + L-methionine | cytosol | 3.4.11.23 | 411471.5.peg.1482 or 411471.5.peg.2817 or 411471.5.peg.3547 or 411471.5.peg.4535 | -
Hydrolysis of Glycyl-L-asparagine | Glycyl-L-asparagine + H2O <=> L-asparagine + Glycine | cytosol | 3.4.11.23 | 411471.5.peg.1482 or 411471.5.peg.2817 or 411471.5.peg.3547 or 411471.5.peg.4535 | -
Hydrolysis of Glycyl-L-aspartate | Glycyl-L-aspartate + H2O <=> L-aspartate + Glycine | cytosol | 3.4.11.23 | 411471.5.peg.1482 or 411471.5.peg.2817 or 411471.5.peg.3547 or 411471.5.peg.4535 | -
Hydrolysis of Glycyl-L-glutamine | Glycyl-L-glutamine + H2O <=> L-glutamine + Glycine | cytosol | 3.4.11.23 | 411471.5.peg.1482 or 411471.5.peg.2817 or 411471.5.peg.3547 or 411471.5.peg.4535 | -
Hydrolysis of Glycyl-L-glutamate | Glycyl-L-glutamate + H2O <=> L-glutamate + Glycine | cytosol | 3.4.11.23 | 411471.5.peg.1482 or 411471.5.peg.2817 or 411471.5.peg.3547 or 411471.5.peg.4535 | -
Hydrolysis of Glycylleucine | Glycylleucine + H2O <=> Glycine + L-leucine | cytosol | 3.4.11.2 | 411471.5.peg.1482 or 411471.5.peg.2817 or 411471.5.peg.3547 or 411471.5.peg.4535 | -
Hydrolysis of Glycylphenylalanine | Glycylphenylalanine + H2O <=> Glycine + L-phenylalanine | cytosol | 3.4.11.2 | 411471.5.peg.1482 or 411471.5.peg.2817 or 411471.5.peg.3547 or 411471.5.peg.4535 | -
Hydrolysis of Prolylglycine | Glycylproline + H2O <=> Glycine + L-proline | cytosol | 3.4.13.18 | 411471.5.peg.1482 or 411471.5.peg.2817 or 411471.5.peg.3547 or 411471.5.peg.4535 | -
Hydrolysis of Glycyl-L-tyrosine | Glycyl-L-tyrosine + H2O <=> Glycine + L-tyrosine | cytosol | 3.4.11.23 | 411471.5.peg.1482 or 411471.5.peg.2817 or 411471.5.peg.3547 or 411471.5.peg.4535 | -
Gly-Cys aminopeptidase | Gly-Cys + H2O => L-cysteine + Glycine | cytosol | - | 411471.5.peg.1482 or 411471.5.peg.2817 or 411471.5.peg.3547 or 411471.5.peg.4535 | -

Genes: 411471.5.peg.1482, 411471.5.peg.2817, 411471.5.peg.3547, 411471.5.peg.4535